# Protein biosynthesis > ribosome biogenesis > rRNA biosynthesis > post-transcriptional rRNA modification

Organism: Spirodela polyrhiza
Source: MapMan bin assignment (PLAZA 5.0)

Protein biosynthesis > ribosome biogenesis > rRNA biosynthesis > post-transcriptional rRNA modification > methylation (9):
Spipo13G0021400 Spipo22G0021100 Spipo9G0023000 Spipo12G0000300 Spipo22G0010900 Spipo3G0108900 Spipo17G0016300 Spipo1G0097100 Spipo20G0034100

Protein biosynthesis > ribosome biogenesis > rRNA biosynthesis > post-transcriptional rRNA modification > pseudouridylation (4):
- Spipo11G0063400
- Spipo14G0058000
- Spipo1G0027100
- Spipo7G0068500

Identifier: 17.1.1.2
Parent bin: Protein biosynthesis > ribosome biogenesis > rRNA biosynthesis
Child terms with annotated genes: Protein biosynthesis > ribosome biogenesis > rRNA biosynthesis > post-transcriptional rRNA modification > methylation (9); Protein biosynthesis > ribosome biogenesis > rRNA biosynthesis > post-transcriptional rRNA modification > pseudouridylation (4)
